A KEGG organism pathway
Organism: Ilyobacter polytropus (Prokaryotes > Bacteria > Fusobacteriota > Ilyobacter)
Genes are placed on KEGG's reference pathway by orthology. The organism may not use every step.

Reactions
  Acetyl-CoA <=> Acetoacetyl-CoA. 2 Acetyl-CoA <=> CoA + Acetoacetyl-CoA (R00238, EC 2.3.1.9). Catalysed by acetyl-CoA C-acetyltransferase: Ilyop_0275, Ilyop_2113.
  4-Aminobutanoate <=> Succinate semialdehyde. 4-Aminobutanoate + 2-Oxoglutarate <=> Succinate semialdehyde + L-Glutamate (R01648, EC 2.6.1.19). Catalysed by 4-aminobutyrate aminotransferase / (S)-3-amino-2-methylpropionate transaminase / 5-aminovalerate transaminase: Ilyop_2599.
  Acetoacetyl-CoA <=> Acetoacetate. Acetoacetyl-CoA + Acetate <=> Acetoacetate + Acetyl-CoA (R01359, EC 2.8.3.8). Catalysed by acetate CoA/acetoacetate CoA-transferase alpha subunit: Ilyop_2115; acetate CoA/acetoacetate CoA-transferase beta subunit: Ilyop_2114.
  (R)-Malate <=> Pyruvate. (R)-Malate + NAD+ <=> Pyruvate + CO2 + NADH + H+ (R00215, EC 1.1.1.83). Catalysed by tartrate dehydrogenase/decarboxylase / D-malate dehydrogenase: Ilyop_2603.
  Pyruvate => Acetyl-CoA. Acetyl-CoA + Formate <=> CoA + Pyruvate (R00212, EC 2.3.1.54). Catalysed by formate C-acetyltransferase: Ilyop_0152, Ilyop_2179.
  Pyruvate => (S)-2-Acetolactate. (S)-2-Acetolactate + CO2 <=> 2 Pyruvate (R00226, EC 2.2.1.6). Catalysed by acetolactate synthase I/II/III large subunit: Ilyop_1159, Ilyop_2484; acetolactate synthase I/III small subunit: Ilyop_2483.
  (R)-Acetoin <=> (R,R)-Butane-2,3-diol. (R,R)-Butane-2,3-diol + NAD+ <=> (R)-Acetoin + NADH + H+ (R02946, EC 1.1.1.4). Catalysed by (R,R)-butanediol dehydrogenase / meso-butanediol dehydrogenase / diacetyl reductase: Ilyop_2148.
  Diacetyl => (R)-Acetoin. (R)-Acetoin + NAD+ <=> Diacetyl + NADH + H+ (R02855, EC 1.1.1.303). Catalysed by (R,R)-butanediol dehydrogenase / meso-butanediol dehydrogenase / diacetyl reductase: Ilyop_2148.
  Pyruvate => Acetyl-CoA. 2 Reduced ferredoxin + Acetyl-CoA + CO2 + 2 H+ <=> 2 Oxidized ferredoxin + Pyruvate + CoA (R01196, EC 1.2.7.1, 1.2.7.11). Catalysed by pyruvate ferredoxin oxidoreductase alpha subunit: Ilyop_0106; pyruvate ferredoxin oxidoreductase beta subunit: Ilyop_0107; pyruvate ferredoxin oxidoreductase delta subunit: Ilyop_0105; pyruvate ferredoxin oxidoreductase gamma subunit: Ilyop_0104; 2-oxoglutarate/2-oxoacid ferredoxin oxidoreductase subunit alpha: Ilyop_0026, Ilyop_0086, Ilyop_1098, Ilyop_2717; 2-oxoglutarate/2-oxoacid ferredoxin oxidoreductase subunit beta: Ilyop_0025, Ilyop_0087, Ilyop_1099, Ilyop_2718; pyruvate-ferredoxin/flavodoxin oxidoreductase: Ilyop_0543.
  Butanal => Butanoyl-CoA. Butanal + CoA + NAD+ <=> Butanoyl-CoA + NADH + H+ (R01172, EC 1.2.1.10). Catalysed by acetaldehyde dehydrogenase / alcohol dehydrogenase: alcohol dehydrogenase AdhE (Ilyop_1230).
  Butanoyl-CoA => Crotonoyl-CoA. Butanoyl-CoA + FAD <=> FADH2 + Crotonoyl-CoA (R01175, EC 1.3.8.1). Catalysed by butyryl-CoA dehydrogenase: Ilyop_0278, Ilyop_2110.
  Crotonoyl-CoA => Butanoyl-CoA. Butanoyl-CoA + NAD+ <=> Crotonoyl-CoA + NADH + H+ (R01171, EC 1.3.1.44). Catalysed by enoyl-[acyl-carrier protein] reductase / trans-2-enoyl-CoA reductase (NAD+): Ilyop_0747.
  Butanoyl-CoA <=> Butanoic acid. Butanoyl-CoA + Acetate <=> Butanoic acid + Acetyl-CoA (R01179, EC 2.8.3.8). Catalysed by acetate CoA/acetoacetate CoA-transferase alpha subunit: Ilyop_2115; acetate CoA/acetoacetate CoA-transferase beta subunit: Ilyop_2114.
  Butanoic acid <=> Butanoylphosphate. ATP + Butanoic acid <=> ADP + Butanoylphosphate (R01688, EC 2.7.2.7). Catalysed by butyrate kinase: Ilyop_0736, Ilyop_0981.
  Crotonoyl-CoA <=> (S)-3-Hydroxybutanoyl-CoA. (S)-3-Hydroxybutanoyl-CoA <=> Crotonoyl-CoA + H2O (R03026, EC 4.2.1.150). Catalysed by short-chain-enoyl-CoA hydratase: Ilyop_0276, Ilyop_2910.
  (S)-3-Hydroxybutanoyl-CoA <=> Acetoacetyl-CoA. (S)-3-Hydroxybutanoyl-CoA + NADP+ <=> Acetoacetyl-CoA + NADPH + H+ (R01976, EC 1.1.1.157). Catalysed by 3-hydroxybutyryl-CoA dehydrogenase: Ilyop_0141.
  (R)-3-Hydroxybutanoyl-CoA <=> Crotonoyl-CoA. (R)-3-Hydroxybutanoyl-CoA <=> Crotonoyl-CoA + H2O (R03027, EC 4.2.1.55). Catalysed by 3-hydroxybutyryl-CoA dehydratase: Ilyop_0277, Ilyop_2111.
  4-Hydroxybutanoic acid <=> Succinate semialdehyde. 4-Hydroxybutanoic acid + NAD+ <=> Succinate semialdehyde + NADH + H+ (R01644, EC 1.1.1.61). Catalysed by 4-hydroxybutyrate dehydrogenase: Ilyop_2598.
  Maleic acid <=> Fumarate (R01087, EC 5.2.1.1). Catalysed by maleate isomerase: Ilyop_0101.
  Glutaconyl-1-CoA => Crotonoyl-CoA. Glutaconyl-1-CoA <=> Crotonoyl-CoA + CO2 (R03028, EC 1.3.8.6, 7.2.4.5). Catalysed by carboxybiotin decarboxylase: Ilyop_0300, Ilyop_2723; glutaconyl-CoA/methylmalonyl-CoA decarboxylase subunit gamma: Ilyop_0299, Ilyop_2724; glutaconyl-CoA/methylmalonyl-CoA decarboxylase subunit delta: Ilyop_0298, Ilyop_2725.
  Succinyl-CoA <=> Succinate. Succinyl-CoA + Acetate <=> Acetyl-CoA + Succinate (R10343, EC 2.8.3.18). Catalysed by succinyl-CoA:acetate CoA-transferase: Ilyop_2731.
  meso-2,3-Butanediol <=> (S)-Acetoin. meso-2,3-Butanediol + NAD+ <=> (S)-Acetoin + NADH + H+ (R10504, EC 1.1.1.-). Catalysed by (R,R)-butanediol dehydrogenase / meso-butanediol dehydrogenase / diacetyl reductase: Ilyop_2148.

Compounds on the reference map, across all species
Pyruvate; Acetyl-CoA; L-Glutamate; 2-Oxoglutarate; Succinate; Succinyl-CoA; Fumarate; Methanol; Butanoyl-CoA; Acetoacetate; Acetone; Succinate semialdehyde; Butanoic acid; Acetoacetyl-CoA; 4-Aminobutanoate; (S)-3-Hydroxy-3-methylglutaryl-CoA; (R)-Malate; Diacetyl; (R)-Acetoin; Crotonoyl-CoA; 4-Hydroxybutanoic acid; (R)-3-Hydroxybutanoate; (S)-3-Hydroxybutanoyl-CoA; Maleic acid; Butanal; (S)-Acetoin; Propan-2-ol; Vinylacetyl-CoA; Glutaconyl-1-CoA; Butanoylphosphate; 2-Hydroxyglutarate; (R,R)-Butane-2,3-diol; (S,S)-Butane-2,3-diol; 2-Hydroxyglutaryl-CoA; (R)-3-Hydroxybutanoyl-CoA; (R)-3-((R)-3-Hydroxybutanoyloxy)butanoate; (S)-2-Acetolactate; 1-Butanol; Poly-beta-hydroxybutyrate; 3-Butynoate; 3-Butyn-1-al; 3-Butyn-1-ol; 4-Hydroxybutyryl-CoA; Methyl acetate; meso-2,3-Butanediol; Propane; Butane

Name of this pathway: Butanoate metabolism - Ilyobacter polytropus
KEGG pathway ipo00650
Class: Metabolism > Carbohydrate metabolism

Related pathways
  Glycolysis / Gluconeogenesis; Citrate cycle (TCA cycle); Alanine, aspartate and glutamate metabolism; Arginine and proline metabolism; Pyruvate metabolism; Vitamin B6 metabolism
